MapMan bin: Phytohormone action > jasmonic acid > conjugation and degradation
Species: Punica granatum
Database: MapMan bin assignment (PLAZA 5.0)
Identifier: 11.7.3
Parent bin: Phytohormone action > jasmonic acid
Child terms with annotated genes: Phytohormone action > jasmonic acid > conjugation and degradation > jasmonoyl-amino acid synthetase (JAR1) (2); Phytohormone action > jasmonic acid > conjugation and degradation > jasmonoyl-amino acid carboxylase (3); Phytohormone action > jasmonic acid > conjugation and degradation > jasmonoyl-amino acid hydroxylase (3)

Phytohormone action > jasmonic acid > conjugation and degradation > jasmonoyl-amino acid synthetase (JAR1) (2):
PGR042G0675 PGR031G3504

Phytohormone action > jasmonic acid > conjugation and degradation > jasmonoyl-amino acid carboxylase (3):
- PGR102G0274
- PGR004G0500
- PGR142G2011

Phytohormone action > jasmonic acid > conjugation and degradation > jasmonoyl-amino acid hydroxylase (3):
PGR083G2573 PGR083G0932 PGR142G4235
